Organism: Cucumis sativus L.
Source: MapMan bin assignment (PLAZA 5.0)

Genes assigned to this bin (5):
CsaV3_6G035940 CsaV3_1G030890 CsaV3_6G006820 CsaV3_2G024570 CsaV3_7G031550

MapMan bin: Cytoskeleton organisation > microtubular network > microtubule dynamics > cortical microtubule organisation > regulatory protein (CORD)
Identifier: 20.1.5.4.2
Parent bin: Cytoskeleton organisation > microtubular network > microtubule dynamics > cortical microtubule organisation
